AGORA2 Acinetobacter calcoaceticus RUH2202: Tryptophan metabolism
Organism: Acinetobacter calcoaceticus RUH2202
15 reactions and 38 genes.

1. 5-Hydroxy-L-Tryptophan Decarboxy-Lyase, EC 4.1.1.28
   5-hydroxy-L-tryptophan + proton → Carbon dioxide + Serotonin  (cytosol)
   Genes: HMPREF0012_RS13000 or WP_003654312.1

2. 5-Hydroxykynurenamine Decarboxy-Lyase, EC 4.1.1.28
   5-hydroxykynurenine + proton → 5-Hydroxykynurenamine + Carbon dioxide  (cytosol)
   Genes: WP_003654312.1 or HMPREF0012_RS13000

3. Acetyl Coenzyme A C-Acetyltransferase, EC 2.3.1.9
   2 Acetyl-CoA ⇌ Acetoacetyl-CoA + Coenzyme A  (cytosol)
   Genes: (HMPREF0012_RS07075 or HMPREF0012_RS13635 or HMPREF0012_RS05065 or HMPREF0012_RS15675 or HMPREF0012_RS15630) or (HMPREF0012_RS03320 or DY143_RS13620 or HMPREF0012_RS06030 or WP_003651130.1 or HMPREF0012_RS07075 or WP_003655253.1 or WP_003650871.1 or HMPREF0012_RS05065 or HMPREF0012_RS15675 or WP_003651677.1 or HMPREF0012_RS13635 or WP_003651964.1 or HMPREF0012_RS06220 or WP_003652312.1 or HMPREF0012_RS15630)

4. anthranilate synthase, EC 4.1.3.27
   chorismate + L-glutamine → anthranilate + L-glutamate + proton + Pyruvate  (cytosol)
   Genes: 575585.3.2558_1.peg or 575585.3.85_2.peg

5. anthranilate phosphoribosyltransferase, EC 2.4.2.18
   anthranilate + 5-Phospho-alpha-D-ribose 1-diphosphate → Diphosphate + N-(5-Phospho-D-ribosyl)anthranilate  (cytosol)
   Genes: 575585.3.84_5.peg

6. phosphoribosylanthranilate isomerase, EC 5.3.1.24
   N-(5-Phospho-D-ribosyl)anthranilate ⇌ 1-(2-Carboxyphenylamino)-1-deoxy-D-ribulose 5-phosphate  (cytosol)
   Genes: 575585.3.2952_6.peg

7. indole-3-glycerol-phosphate synthase, EC 4.1.1.48
   1-(2-Carboxyphenylamino)-1-deoxy-D-ribulose 5-phosphate + proton → C-(3-Indolyl)-glycerol 3-phosphate + Carbon dioxide + Water  (cytosol)
   Genes: 575585.3.83_9.peg

8. tryptophan synthase (indoleglycerol phosphate), EC 4.2.1.20
   C-(3-Indolyl)-glycerol 3-phosphate + L-serine → Glyceraldehyde 3-phosphate + Water + L-tryptophan  (cytosol)
   Genes: 575585.3.2953_11.peg or 575585.3.2958_10.peg

9. (1S,2R)-1-C-(indol-3-yl)glycerol 3-phosphate, EC 4.2.1.20
   C-(3-Indolyl)-glycerol 3-phosphate ⇌ Glyceraldehyde 3-phosphate + Indole  (cytosol)
   Genes: (HMPREF0012_RS15545 and HMPREF0012_RS15520) or HMPREF0012_RS09895

10. tryptophan synthase (indole), EC 4.2.1.122, 4.2.1.20
   Indole + L-serine → Water + L-tryptophan  (cytosol)
   Genes: (HMPREF0012_RS15545 and HMPREF0012_RS15520) or HMPREF0012_RS09895

11. L-Tryptophan Decarboxy-Lyase, EC 4.1.1.28
   proton + L-tryptophan → Carbon dioxide + Tryptamine  (cytosol)
   Genes: HMPREF0012_RS13000 or WP_003654312.1

12. anthranilate synthase 2, EC 4.1.3.27
   chorismate + Ammonium → anthranilate + Water + proton + Pyruvate  (cytosol)
   Genes: (HMPREF0012_RS01565 and (HMPREF0012_RS02965 or HMPREF0012_RS13485)) or (HMPREF0012_RS16965 or WP_003655707.1)

13. 5-(2-Formylethyl)-4,6-dihydroxypicolinate: NADP+ Oxidoreductase
   5-(beta-Formylethyl)-4,6-dihydroxypicolinate + Water + Nicotinamide adenine dinucleotide phosphate ⇌ 5-(beta-Carboxyethyl)-4,6-dihydroxypicolinate + 2 proton + Nicotinamide adenine dinucleotide phosphate - reduced  (cytosol)
   Genes: WP_003654731.1 or HMPREF0012_RS14265

14. 5-(2-Formylethyl)-4,6-dihydroxypicolinate: NAD+ Oxidoreductase
   5-(beta-Formylethyl)-4,6-dihydroxypicolinate + Water + Nicotinamide adenine dinucleotide ⇌ 5-(beta-Carboxyethyl)-4,6-dihydroxypicolinate + 2 proton + Nicotinamide adenine dinucleotide - reduced  (cytosol)
   Genes: HMPREF0012_RS14265 or WP_003654731.1

15. Catalase, EC 1.11.1.6
   2 3-hydroxyanthranilate + 4 O2 → Cinnavalininate + 2 Hydrogen peroxide + 4 proton + 2 superoxide  (cytosol)
   Genes: HMPREF0012_RS03490 or HMPREF0012_RS05365 or HMPREF0012_RS14160 or WP_003651768.1